One subsystem of Rhodotorula_sp_JG_1b (RamanLab/Metabolic-Modelling-of-the-ISS-Microbiome), a genome-scale metabolic model of Rhodotorula sp.: 16 reactions and 8 genes.
The model file names no subsystems; reactions are grouped by the subsystem or pathway that their identifiers have in BiGG, VMH, KEGG or MetaCyc, so a group may be only a fragment of its pathway.

1. fatty acyl ACP hydrolase
   H2O + Octadecynoyl-ACP ⇌ ACP + H+ + octadecadienoate n C182  (cytosol)
   Genes: RHOSPDRAFT_17435 and RHOSPDRAFT_19103

2. fatty acyl ACP hydrolase, EC 3.1.2.14
   H2O + Octadecanoyl ACP n C180ACP ⇌ ACP + H+ + ocdca  (cytosol)
   Genes: RHOSPDRAFT_17435 and RHOSPDRAFT_19103

3. fatty acid synthase (n-C24:0), lumped reaction
   9 H+ + 3 Malonyl-CoA + 6 NADPH + ocdca → 3 CO2 + 3 CoA + 3 H2O + 6 NADP + tetracosanoate  (cytosol)
   Genes: RHOSPDRAFT_33072 and RHOSPDRAFT_35670

4. fatty acid synthase (n-C26:0)
   3 H+ + Malonyl-CoA + 2 NADPH + tetracosanoate → CO2 + CoA + H2O + hexacosanoate + 2 NADP  (cytosol)
   Genes: RHOSPDRAFT_33072 and RHOSPDRAFT_35670

5. fatty acyl ACP hydrolase
   H2O + cis-octadec-11-enoyl-[acyl-carrier protein] ⇌ ACP + H+ + octadecenoate  (cytosol)
   Genes: RHOSPDRAFT_17435 and RHOSPDRAFT_19103

6. acetyl CoA acyltransferase hexadecanoyl CoA peroxisomal, EC 2.3.1.16
   3-Oxostearoyl-CoA + CoA → Acetyl-CoA + Palmitoyl-CoA  (z6)
   Genes: RHOSPDRAFT_30392

7. stearoyl-CoA desaturase (n-C18:0CoA -> n-C18:1CoA)
   H+ + NADPH + O2 + strcoa → 2 H2O + NADP + Octadecenoyl-CoA  (cytosol)
   Genes: RHOSPDRAFT_10932

8. carnitine O acetyltransferase, EC 2.3.1.7
   Acetyl-CoA + Carnitine ⇌ O-Acetylcarnitine + CoA  (cytosol)
   Genes: RHOSPDRAFT_20799

9. Palmitoyl-CoA desaturase (n-C16:0CoA -> n-C16:1CoA)
   H+ + NADPH + O2 + Palmitoyl-CoA → 2 H2O + Hexadecenoyl-CoA + NADP  (cytosol)
   Genes: RHOSPDRAFT_10932

10. fatty acid synthase (n-C8:0), lumped reaction
   Acetyl-CoA + 8 H+ + 3 Malonyl-CoA + 6 NADPH → 3 CO2 + 4 CoA + 2 H2O + 6 NADP + octanoate  (cytosol)
   Genes: RHOSPDRAFT_17435 and RHOSPDRAFT_19103 and RHOSPDRAFT_36903

11. fatty acid synthase (n-C10:0)
   3 H+ + Malonyl-CoA + 2 NADPH + octanoate → CO2 + CoA + Decanoate + H2O + 2 NADP  (cytosol)
   Genes: RHOSPDRAFT_17435 and RHOSPDRAFT_19103 and RHOSPDRAFT_36903

12. fatty acid synthase (n-C12:0)
   Decanoate + 3 H+ + Malonyl-CoA + 2 NADPH → CO2 + CoA + ddca + H2O + 2 NADP  (cytosol)
   Genes: RHOSPDRAFT_17435 and RHOSPDRAFT_19103 and RHOSPDRAFT_36903

13. fatty acid synthase (n-C14:0)
   ddca + 3 H+ + Malonyl-CoA + 2 NADPH → CO2 + CoA + H2O + 2 NADP + Myristic acid  (cytosol)
   Genes: RHOSPDRAFT_17435 and RHOSPDRAFT_19103 and RHOSPDRAFT_36903

14. fatty acid synthase (n-C16:0)
   3 H+ + Malonyl-CoA + 2 NADPH + Myristic acid → CO2 + CoA + H2O + Palmitate + 2 NADP  (cytosol)
   Genes: RHOSPDRAFT_17435 and RHOSPDRAFT_19103 and RHOSPDRAFT_36903

15. fatty acid synthase (n-C18:0)
   3 H+ + Palmitate + Malonyl-CoA + 2 NADPH → CO2 + CoA + H2O + 2 NADP + ocdca  (cytosol)
   Genes: RHOSPDRAFT_17435 and RHOSPDRAFT_19103 and RHOSPDRAFT_36903

16. acetyl CoA acyltransferase tetracosanoyl CoA peroxisomal
   3-Oxohexacosyl-CoA + CoA → Acetyl-CoA + tetracosanoyl-CoA (n-C24:0CoA)  (z6)
   Genes: RHOSPDRAFT_30392

Subsystem: Fatty Acid Metabolism